Organism: Isoptericola variabilis 225. Proteins placed by automatic annotation (unreviewed entries).

Other members. Genes: Isova_0803 (F6FX86)

Pathway: L-arabinan degradation (glycan metabolism) in Isoptericola variabilis 225.
